Menaquinone biosynthesis in Pantoea latae

Class: Quinol/quinone metabolism. Proteins placed by automatic annotation (unreviewed entries).

Sub-pathway: menaquinol from 1,4-dihydroxy-2-naphthoate
Step 2 of 2: demethylmenaquinone methyltransferase (EC 2.1.1.163); 2-methoxy-6-polyprenyl-1,4-benzoquinol methylase (EC 2.1.1.201). Genes: ubiE (B2J69_07670, A0A1V9DLV3)
  a 2-demethylmenaquinol + S-adenosyl-L-methionine = a menaquinol + S-adenosyl-L-homocysteine + H(+) [RHEA:42640]
  a 2-methoxy-6-(all-trans-polyprenyl)benzene-1,4-diol + S-adenosyl-L-methionine = a 5-methoxy-2-methyl-3-(all-trans-polyprenyl)benzene-1,4-diol + S-adenosyl-L-homocysteine + H(+) [RHEA:28286]
